Cationic antimicrobial peptide (CAMP) resistance - Pandoraea sp. NE5
KEGG pathway pann01503
Organism: Pandoraea sp. NE5 (Prokaryotes > Bacteria > Betaproteobacteria > Pandoraea)
Projected from a reference pathway through KEGG orthologs, so not all of it need apply to this organism.
Class: Human Diseases > Drug resistance: antimicrobial

[Interactions and regulation (reference wiring, genes placed by orthology)]
  PanNE5_37370 [acrA]/PanNE5_37930 [acrA] binds acrB/PanNE5_37380 [acrB]/PanNE5_37920 [acrB].
  lpxA activates KDO2-lipid A.

[Genes]
  pagP (PanNE5_00360): (GenBank) lipid [K12973; EC 2.3.1.251]
  PanNE5_39620: UDP-4-amino-4-deoxy-L-arabinose-oxoglutarate aminotransferase [K10012; EC 2.4.2.53]
  PanNE5_39650: polysaccharide deacetylase [K13014; EC 3.5.1.-]
  PanNE5_23740: N-acetylmuramoyl-L-alanine amidase [K01448; EC 3.5.1.28]
  PanNE5_22520: peptidase [K04771; EC 3.4.21.107]
  PanNE5_26670: serine protease [K04771; EC 3.4.21.107]
  dsbA (PanNE5_09710): (GenBank) thiol:disulfide interchange protein [K03673; EC 1.8.4.15]
  ppiA (PanNE5_41550): (GenBank) peptidyl-prolyl cis-trans isomerase [K03767; EC 5.2.1.8]
  PanNE5_26790: hemolysin
  PanNE5_37370: hypothetical protein [K03585]
  PanNE5_37930: secretion protein HlyD [K03585]
  acrB (PanNE5_26800): (GenBank) multidrug efflux RND transporter permease subunit [K18138]
  PanNE5_37380: multidrug transporter AcrB [K18138]
  PanNE5_37920: RND transporter [K18138]
  lpxA (PanNE5_39020): (GenBank) acyl-[acyl-carrier-protein]--UDP-N-acetylglucosamine O-acyltransferase [K00677; EC 2.3.1.129]
  PanNE5_16820: hypothetical protein [K14205; EC 2.3.2.3]
